A KEGG organism pathway
Organism: Nakaseomyces glabratus (Eukaryotes > Fungi > Ascomycetes > Saccharomycetes)
Derived from the reference map by orthology, which does not show that the pathway is active here.

Genes:
GVI51_J00583 (2889886): uncharacterized protein [K10352]
GVI51_K02629 (2890272): uncharacterized protein [K10364]
CAP2 (2889199): CAP2 [K10365]
GVI51_F07821 (2887972): uncharacterized protein [K01689; EC 4.2.1.11]
ENO1 (2889384): ENO1 [K01689; EC 4.2.1.11]
GVI51_G07249 (2888227): uncharacterized protein [K01490; EC 3.5.4.6]

The pathway described above: Cytoskeleton in muscle cells - Nakaseomyces glabratus
KEGG pathway cgr04820
Class: Cellular Processes > Cell motility
